Chloroalkane and chloroalkene degradation in Phaeodactylum tricornutum (strain CCAP 1055/1)
Subsystem of Path2Models BMID000000140419, a genome-scale metabolic model of Phaeodactylum tricornutum (strain CCAP 1055/1). It holds 2 reactions and 1 gene.
The model assigns no subsystems; reactions are grouped by the KEGG pathway of their KEGG reaction, so a group may be only a fragment of its pathway. Arrows are two-way because the pipeline did not curate directions.

1. trans-3-Chloro-2-propene-1-ol:NAD+ oxidoreductase, EC 1.1.1.1
   H(+) + NADH(2-) + trans-3-Chloroallyl aldehyde <-> 3-chloroprop-2-en-1-ol + NAD(+)  (intracellular)
   Genes: ADH_2
   KEGG R05233

2. cis-3-chloro-2-propene-1-ol:NAD+ oxidoreductase, EC 1.1.1.1
   H(+) + NADH(2-) + cis-3-Chloroallyl aldehyde <-> cis-3-chloroprop-2-en-1-ol + NAD(+)  (intracellular)
   Genes: ADH_2
   KEGG R05234